# Dca47437 targets

Organism: Dianthus caryophyllus
Source: PlantRegMap
Method: promoter scan with the factor's binding motif, no further support

Genes with the motif in their promoter (402):
Dca14109, Dca46709, Dca16229, Dca4093, Dca42991, Dca53436, Dca40969, Dca12935, Dca36700, Dca1324, Dca59487, Dca47341, Dca11662, Dca8364, Dca57127, Dca37602, Dca41471, Dca18072, Dca44884, Dca44327, Dca2574, Dca5272, Dca35818, Dca1918, Dca14415,
Dca17081, Dca35970, Dca11813, Dca52618, Dca10267, Dca3876, Dca16913, Dca28042, Dca49152, Dca4724, Dca30570, Dca48963, Dca16417, Dca36382, Dca36376, Dca5271, Dca43618, Dca9321, Dca21926, Dca21626, Dca59774, Dca50693, Dca2657, Dca54140, Dca721,
Dca3866, Dca42504, Dca49310, Dca15595, Dca53878, Dca54102, Dca42803, Dca21350, Dca40189, Dca7717, Dca50937, Dca38246, Dca46571, Dca1427, Dca771, Dca42598, Dca10315, Dca39964, Dca51420, Dca7846, Dca42646, Dca14900, Dca26715, Dca32913, Dca12819,
Dca15339, Dca58660, Dca32855, Dca26432, Dca3076, Dca20783, Dca31890, Dca60789, Dca54521, Dca35433, Dca51660, Dca929, Dca20255, Dca31194, Dca42805, Dca9047, Dca54382, Dca51152, Dca1062, Dca233, Dca62394, Dca35749, Dca41371, Dca24570, Dca15004,
Dca15330, Dca33940, Dca39944, Dca57929, Dca23894, Dca56772, Dca11044, Dca37719, Dca44444, Dca45211, Dca12025, Dca53836, Dca49788, Dca15482, Dca37268, Dca26245, Dca7712, Dca359, Dca39517, Dca39898, Dca1266, Dca45222, Dca40268, Dca48907, Dca55938,
Dca31249, Dca1716, Dca57388, Dca50262, Dca49341, Dca28052, Dca4593, Dca9741, Dca20816, Dca21860, Dca49773, Dca37378, Dca4819, Dca8827, Dca17241, Dca30818, Dca27137, Dca19695, Dca1233, Dca61783, Dca56360, Dca4929, Dca1012, Dca46346, Dca41141,
Dca56476, Dca39529, Dca41083, Dca22485, Dca61613, Dca36121, Dca19769, Dca19317, Dca37153, Dca17809, Dca29399, Dca43670, Dca24957, Dca32733, Dca8110, Dca1224, Dca35568, Dca9574, Dca28163, Dca33640, Dca3271, Dca46803, Dca50926, Dca42971, Dca4237,
Dca28972, Dca36660, Dca14055, Dca33813, Dca55654, Dca3031, Dca23995, Dca33904, Dca18445, Dca55825, Dca24303, Dca36018, Dca13112, Dca45199, Dca40712, Dca57792, Dca48115, Dca42588, Dca19168, Dca13235, Dca56199, Dca42645, Dca19462, Dca34526, Dca15970,
Dca40167, Dca45292, Dca59411, Dca47521, Dca7081, Dca23328, Dca61690, Dca45653, Dca19363, Dca56614, Dca22258, Dca11346, Dca33135, Dca2662, Dca38357, Dca22758, Dca29891, Dca43231, Dca25111, Dca55552, Dca4723, Dca12642, Dca38883, Dca19614, Dca32878,
Dca33586, Dca14938, Dca24263, Dca58197, Dca13515, Dca18091, Dca4272, Dca29494, Dca42986, Dca35518, Dca8933, Dca27136, Dca60561, Dca56113, Dca34548, Dca7239, Dca40375, Dca59058, Dca9707, Dca43418, Dca41339, Dca33909, Dca22998, Dca20804, Dca9082,
Dca33481, Dca19372, Dca23864, Dca43955, Dca55255, Dca62294, Dca17916, Dca50922, Dca58613, Dca36390, Dca12899, Dca52348, Dca9588, Dca27725, Dca8828, Dca9424, Dca58938, Dca55312, Dca22708, Dca16694, Dca2484, Dca14837, Dca52682, Dca42987, Dca30715,
Dca33833, Dca18101, Dca46093, Dca41901, Dca32990, Dca27562, Dca18269, Dca29447, Dca19443, Dca31099, Dca43725, Dca30015, Dca45097, Dca33815, Dca20047, Dca35442, Dca49460, Dca52345, Dca26200, Dca6196, Dca19927, Dca11432, Dca56997, Dca25037, Dca12406,
Dca27920, Dca55651, Dca3288, Dca21221, Dca17176, Dca61412, Dca48397, Dca29172, Dca2079, Dca1837, Dca54979, Dca53524, Dca11428, Dca45885, Dca23816, Dca14117, Dca59182, Dca58431, Dca42837, Dca46162, Dca6973, Dca11347, Dca33674, Dca11661, Dca51266,
Dca13446, Dca24837, Dca33049, Dca23533, Dca40970, Dca17093, Dca55873, Dca54036, Dca42683, Dca37850, Dca22102, Dca57396, Dca35935, Dca37166, Dca15024, Dca14538, Dca45559, Dca11933, Dca41055, Dca12097, Dca32606, Dca30173, Dca46475, Dca27804, Dca8280,
Dca36415, Dca15774, Dca7646, Dca21572, Dca50, Dca2746, Dca60534, Dca15395, Dca23271, Dca32446, Dca7713, Dca46892, Dca55455, Dca23461, Dca59768, Dca59488, Dca25436, Dca4795, Dca40119, Dca35971, Dca60879, Dca15890, Dca52544, Dca56555, Dca16624,
Dca32354, Dca4818, Dca45720, Dca13569, Dca12230, Dca29233, Dca31376, Dca35269, Dca43314, Dca54675, Dca39312, Dca1997, Dca54268, Dca675, Dca26521, Dca51421, Dca3759, Dca9366, Dca45257, Dca13244, Dca8291, Dca57511, Dca22580, Dca17134, Dca41005,
Dca30326, Dca44218
